Organism: Helianthus annuus

Inferred computationally, by protein orthology, from the curated rice pathway; names of forms and residue numbers follow that pathway's proteins.

Steps (the source gives no order):

1. indole-3-acetyl-ala+H2O->indole-3-acetate+L-alanine
Inputs: indole-3-acetyl-ala + H2O
Outputs: IAA + L-Ala
Location: cytosol
Enzyme or catalyst: IAA-amino acid hydrolase, hydrolase activity, acting on carbon-nitrogen (but not peptide) bonds, in linear amides (EC 3.5.1)
Where:
  indole-3-acetyl-ala = N-(indole-3-acetyl)-L-alanine
  IAA = indole-3-acetic acid
  L-Ala = L-alanine zwitterion
  IAA-amino acid hydrolase = any of Homologues of IAA-amino acid hydrolase ILR1-like 1, LOC110928462, LOC110878790
  Homologues of IAA-amino acid hydrolase ILR1-like 1 = any of LOC110886238, HanXRQr2_Chr02g0046251, LOC110894215

2. indole-3-acetyl-leu+H2O->indole-3-acetate+L-leucine
Inputs: indole-3-acetyl-leu + H2O
Outputs: L-Leu + IAA
Location: cytosol
Where:
  indole-3-acetyl-leu = N-(indole-3-acetyl)-L-leucine
  L-Leu = L-leucine zwitterion

Members (5): HanXRQr2_Chr02g0046251, LOC110878790, LOC110886238, LOC110894215, LOC110928462

Pathway: IAA biosynthesis II
Plant Reactome R-HAN-1119580; GO: indoleacetic acid conjugate metabolic process (GO:0033473)

Parent pathway: Hormone signaling, transport, and metabolism